One subsystem of phaeogem Laminaria digitata MALE, a genome-scale metabolic model of Laminaria digitata: 4 reactions and 46 genes.

1. 2-Phospho-D-glycerate hydro-lyase
   2-phospho-D-glycerate <-> phosphoenolpyruvate + H2O  (cytosol)
   Genes: (L_digitata_M_contig95407_2_1 and L_digitata_M_contig129931_1_1 and L_digitata_M_contig125984_1_1 and L_digitata_M_contig149529_2_1) or (L_digitata_M_contig2503_2_3) or (L_digitata_M_contig76136_1_1) or (L_digitata_M_contig75089_1_1 and L_digitata_M_contig105746_1_1 and L_digitata_M_contig127025_1_1) or (L_digitata_M_contig76136_1_1 and L_digitata_M_contig75089_1_1 and L_digitata_M_contig105746_1_1 and L_digitata_M_contig127025_1_1) or (L_digitata_M_contig75089_1_1 and L_digitata_M_contig127025_1_1) or (L_digitata_M_contig74459_1_1) or (L_digitata_M_contig105746_1_1) or (L_digitata_M_contig148859_1_1)

2. ATP:pyruvate O2-phosphotransferase
   H+ + phosphoenolpyruvate + ADP -> pyruvate + ATP  (cytosol)
   Genes: (L_digitata_M_contig1059_1_1) or (L_digitata_M_contig13664_1_1) or (L_digitata_M_contig101463_1_1 and L_digitata_M_contig28759_1_1) or (L_digitata_M_contig74536_1_1) or (L_digitata_M_contig61022_2_1 and L_digitata_M_contig141242_1_1) or (L_digitata_M_contig87320_2_1 and L_digitata_M_contig138933_1_1) or (L_digitata_M_contig67164_1_1) or (L_digitata_M_contig101830_1_1) or (L_digitata_M_contig101463_1_1) or (L_digitata_M_contig74920_2_1) or (L_digitata_M_contig28759_1_1) or (L_digitata_M_contig111228_1_1 and L_digitata_M_contig78970_1_1) or (L_digitata_M_contig101415_1_1) or (L_digitata_M_contig121522_2_1) or (L_digitata_M_contig104657_1_1) or (L_digitata_M_contig144541_1_1)

3. pyruvate dehydrogenase (NAD+)
   pyruvate + NAD+ + CoA -> acetyl-CoA + CO2 + NADH  (cytosol)
   Genes: (L_digitata_M_contig40817_1_1) or (L_digitata_M_contig30731_1_1) or (L_digitata_M_contig4283_2_1 and L_digitata_M_contig147016_2_1 and L_digitata_M_contig93095_1_1 and L_digitata_M_contig59366_1_1) or (L_digitata_M_contig147016_2_1 and L_digitata_M_contig93095_1_1 and L_digitata_M_contig59366_1_1) or (L_digitata_M_contig114246_1_1)

4. 2-Phospho-D-glycerate 2,3-phosphomutase
   2-phospho-D-glycerate <-> 3-phospho-D-glycerate  (cytosol)
   Genes: (L_digitata_M_contig2903_7_1) or (L_digitata_M_contig4263_3_2) or (L_digitata_M_contig5570_6_1) or (L_digitata_M_contig101671_2_1) or (L_digitata_M_contig996_3_1) or (L_digitata_M_contig6551_1_1) or (L_digitata_M_contig27584_1_1) or (L_digitata_M_contig133701_1_1) or (L_digitata_M_contig55930_1_1) or (L_digitata_M_contig68369_1_1)

Genes: L_digitata_M_contig95407_2_1, L_digitata_M_contig129931_1_1, L_digitata_M_contig125984_1_1, L_digitata_M_contig149529_2_1, L_digitata_M_contig2503_2_3, L_digitata_M_contig76136_1_1, L_digitata_M_contig75089_1_1, L_digitata_M_contig105746_1_1, L_digitata_M_contig127025_1_1, L_digitata_M_contig74459_1_1, L_digitata_M_contig148859_1_1, L_digitata_M_contig2903_7_1, L_digitata_M_contig4263_3_2, L_digitata_M_contig5570_6_1, L_digitata_M_contig101671_2_1, L_digitata_M_contig996_3_1, L_digitata_M_contig6551_1_1, L_digitata_M_contig27584_1_1, L_digitata_M_contig133701_1_1, L_digitata_M_contig55930_1_1, L_digitata_M_contig68369_1_1, L_digitata_M_contig1059_1_1, L_digitata_M_contig13664_1_1, L_digitata_M_contig101463_1_1, L_digitata_M_contig28759_1_1, L_digitata_M_contig74536_1_1, L_digitata_M_contig61022_2_1, L_digitata_M_contig141242_1_1, L_digitata_M_contig87320_2_1, L_digitata_M_contig138933_1_1, L_digitata_M_contig67164_1_1, L_digitata_M_contig101830_1_1, L_digitata_M_contig74920_2_1, L_digitata_M_contig111228_1_1, L_digitata_M_contig78970_1_1, L_digitata_M_contig101415_1_1, L_digitata_M_contig121522_2_1, L_digitata_M_contig104657_1_1, L_digitata_M_contig144541_1_1, L_digitata_M_contig40817_1_1, L_digitata_M_contig30731_1_1, L_digitata_M_contig4283_2_1, L_digitata_M_contig147016_2_1, L_digitata_M_contig93095_1_1, L_digitata_M_contig59366_1_1, L_digitata_M_contig114246_1_1

Subsystem: photosynthetic 3-hydroxybutanoate biosynthesis (engineered)